Putrescine biosynthesis via L-ornithine pathway in Tetradesmus obliquus

Class: Amine and polyamine biosynthesis. Proteins placed by automatic annotation (unreviewed entries).

Sub-pathway: putrescine from L-ornithine
Step 1 of 1: ornithine decarboxylase (EC 4.1.1.17). Genes: BQ4739_LOCUS483 (A0A383V4L4), BQ4739_LOCUS2063 (A0A383V9X3), BQ4739_LOCUS9216 (A0A383VVT8), BQ4739_LOCUS11165 (A0A383W2X3), BQ4739_LOCUS13993 (A0A383W980), BQ4739_LOCUS17727 (A0A383WIT1)
  L-ornithine + H(+) = putrescine + CO2 [RHEA:22964]

Not placed at a step:
Other members. Genes: BQ4739_LOCUS2064 (A0A383V9D0), BQ4739_LOCUS13669 (A0A383W8Q7), BQ4739_LOCUS14338 (A0A383W8X0)
